PpGpp biosynthesis in Nitrosococcus oceani ATCC 19707

Class: Purine metabolism. Proteins placed by automatic annotation (unreviewed entries).

Sub-pathway: ppGpp from GDP
Step 1 of 1: guanosine-3',5'-bis(diphosphate) 3'-diphosphatase (EC 3.1.7.2). Genes: Noc_1214 (Q3JBT1)
  guanosine 3',5'-bis(diphosphate) + H2O = GDP + diphosphate + H(+) [RHEA:14253]
